Aminoacyl-tRNA biosynthesis - Spiroplasma culicicola
KEGG pathway scq00970
Organism: Spiroplasma culicicola (Prokaryotes > Bacteria > Mycoplasmatota > Spiroplasma)
Genes are placed on KEGG's reference pathway by orthology. The organism may not use every step.
Class: Genetic Information Processing > Translation

## Reactions
* L-Tyrosine => L-Tyrosyl-tRNA(Tyr). ATP + L-Tyrosine + tRNA(Tyr) <=> AMP + Diphosphate + L-Tyrosyl-tRNA(Tyr) (R02918, EC 6.1.1.1). Catalysed by tyrosyl-tRNA synthetase: tyrS (SCULI_v1c08890).
* L-Alanine => L-Alanyl-tRNA. ATP + L-Alanine + tRNA(Ala) <=> AMP + Diphosphate + L-Alanyl-tRNA (R03038, EC 6.1.1.7). Catalysed by alanyl-tRNA synthetase: alaS1 (SCULI_v1c06090), alaS2 (SCULI_v1c09800).
* L-Arginine => L-Arginyl-tRNA(Arg). ATP + L-Arginine + tRNA(Arg) <=> AMP + Diphosphate + L-Arginyl-tRNA(Arg) (R03646, EC 6.1.1.19). Catalysed by arginyl-tRNA synthetase: argS (SCULI_v1c01890).
* L-Asparagine => L-Asparaginyl-tRNA(Asn). ATP + L-Asparagine + tRNA(Asn) <=> AMP + Diphosphate + L-Asparaginyl-tRNA(Asn) (R03648, EC 6.1.1.22). Catalysed by asparaginyl-tRNA synthetase: asnC (SCULI_v1c01080).
* L-Asparaginyl-tRNA(Asn) => L-Aspartyl-tRNA(Asn). L-Asparaginyl-tRNA(Asn) + L-Glutamate + Orthophosphate + ADP <=> L-Aspartyl-tRNA(Asn) + L-Glutamine + ATP + H2O (R04212, EC 6.3.5.6). Catalysed by aspartyl-tRNA(Asn)/glutamyl-tRNA(Gln) amidotransferase subunit A: gatA (SCULI_v1c01300); aspartyl-tRNA(Asn)/glutamyl-tRNA(Gln) amidotransferase subunit B: gatB (SCULI_v1c01310); aspartyl-tRNA(Asn)/glutamyl-tRNA(Gln) amidotransferase subunit C: gatC (SCULI_v1c01290).
* L-Cysteine => L-Cysteinyl-tRNA(Cys). ATP + L-Cysteine + tRNA(Cys) <=> AMP + Diphosphate + L-Cysteinyl-tRNA(Cys) (R03650, EC 6.1.1.16). Catalysed by cysteinyl-tRNA synthetase: cysS (SCULI_v1c00310).
* L-Glutamate => L-Glutamyl-tRNA(Gln). ATP + L-Glutamate + tRNA(Gln) <=> AMP + Diphosphate + L-Glutamyl-tRNA(Gln) (R03651, EC 6.1.1.24). Catalysed by nondiscriminating glutamyl-tRNA synthetase: gltX (SCULI_v1c10390).
* Glutaminyl-tRNA => L-Glutamyl-tRNA(Gln). Glutaminyl-tRNA + L-Glutamate + Orthophosphate + ADP <=> L-Glutamyl-tRNA(Gln) + L-Glutamine + ATP + H2O (R03905, EC 6.3.5.7). Catalysed by aspartyl-tRNA(Asn)/glutamyl-tRNA(Gln) amidotransferase subunit A: gatA; aspartyl-tRNA(Asn)/glutamyl-tRNA(Gln) amidotransferase subunit B: gatB; aspartyl-tRNA(Asn)/glutamyl-tRNA(Gln) amidotransferase subunit C: gatC.
* Glycine => Glycyl-tRNA(Gly). ATP + Glycine + tRNA(Gly) <=> AMP + Diphosphate + Glycyl-tRNA(Gly) (R03654, EC 6.1.1.14). Catalysed by glycyl-tRNA synthetase: glyS (SCULI_v1c07290).
* L-Histidine => L-Histidyl-tRNA(His). ATP + L-Histidine + tRNA(His) <=> AMP + Diphosphate + L-Histidyl-tRNA(His) (R03655, EC 6.1.1.21). Catalysed by histidyl-tRNA synthetase: hisS (SCULI_v1c04900).
* L-Isoleucine => L-Isoleucyl-tRNA(Ile). ATP + L-Isoleucine + tRNA(Ile) <=> AMP + Diphosphate + L-Isoleucyl-tRNA(Ile) (R03656, EC 6.1.1.5). Catalysed by isoleucyl-tRNA synthetase: ileS (SCULI_v1c07670).
* L-Leucine => L-Leucyl-tRNA. ATP + L-Leucine + tRNA(Leu) <=> AMP + Diphosphate + L-Leucyl-tRNA (R03657, EC 6.1.1.4). Catalysed by leucyl-tRNA synthetase: leuS (SCULI_v1c01630).
* L-Lysine => L-Lysyl-tRNA. ATP + L-Lysine + tRNA(Lys) <=> AMP + Diphosphate + L-Lysyl-tRNA (R03658, EC 6.1.1.6). Catalysed by lysyl-tRNA synthetase, class II: lysS (SCULI_v1c00190).
* L-Methionine => L-Methionyl-tRNA. ATP + L-Methionine + tRNA(Met) <=> AMP + Diphosphate + L-Methionyl-tRNA (R03659, EC 6.1.1.10). Catalysed by methionyl-tRNA synthetase: metS (SCULI_v1c10490).
* L-Methionyl-tRNA + 10-Formyltetrahydrofolate <=> Tetrahydrofolate + N-Formylmethionyl-tRNA (R03940, EC 2.1.2.9). Catalysed by methionyl-tRNA formyltransferase: fmt (SCULI_v1c03770).
* L-Phenylalanine => L-Phenylalanyl-tRNA(Phe). ATP + L-Phenylalanine + tRNA(Phe) <=> AMP + Diphosphate + L-Phenylalanyl-tRNA(Phe) (R03660, EC 6.1.1.20). Catalysed by phenylalanyl-tRNA synthetase alpha chain: pheS (SCULI_v1c07930); phenylalanyl-tRNA synthetase beta chain: pheT (SCULI_v1c07920).
* L-Proline => L-Prolyl-tRNA(Pro). ATP + L-Proline + tRNA(Pro) <=> AMP + Diphosphate + L-Prolyl-tRNA(Pro) (R03661, EC 6.1.1.15). Catalysed by prolyl-tRNA synthetase: proS (SCULI_v1c02080).
* L-Serine => L-Seryl-tRNA(Ser). ATP + L-Serine + tRNA(Ser) <=> AMP + Diphosphate + L-Seryl-tRNA(Ser) (R03662, EC 6.1.1.11). Catalysed by seryl-tRNA synthetase: serS (SCULI_v1c00050).
* L-Threonine => L-Threonyl-tRNA(Thr). ATP + L-Threonine + tRNA(Thr) <=> AMP + Diphosphate + L-Threonyl-tRNA(Thr) (R03663, EC 6.1.1.3). Catalysed by threonyl-tRNA synthetase: thrS (SCULI_v1c02480).
* L-Tryptophan => L-Tryptophanyl-tRNA(Trp). ATP + L-Tryptophan + tRNA(Trp) <=> AMP + Diphosphate + L-Tryptophanyl-tRNA(Trp) (R03664, EC 6.1.1.2). Catalysed by tryptophanyl-tRNA synthetase: trpS (SCULI_v1c02660).
* L-Valine => L-Valyl-tRNA(Val). ATP + L-Valine + tRNA(Val) <=> AMP + Diphosphate + L-Valyl-tRNA(Val) (R03665, EC 6.1.1.9). Catalysed by valyl-tRNA synthetase: valS (SCULI_v1c05890).
* L-Aspartate => L-Aspartyl-tRNA(Asp). tRNA(Asp) + L-Aspartate + ATP <=> L-Aspartyl-tRNA(Asp) + Diphosphate + AMP (R05577, EC 6.1.1.12). Catalysed by aspartyl-tRNA synthetase: aspS (SCULI_v1c04910).
* L-Glutamate => L-Glutamyl-tRNA(Glu). tRNA(Glu) + L-Glutamate + ATP <=> L-Glutamyl-tRNA(Glu) + Diphosphate + AMP (R05578, EC 6.1.1.24). Catalysed by nondiscriminating glutamyl-tRNA synthetase: gltX.
* L-Serine => L-Seryl-tRNA(Sec). ATP + L-Serine + tRNA(Sec) <=> AMP + Diphosphate + L-Seryl-tRNA(Sec) (R08218, EC 6.1.1.11). Catalysed by seryl-tRNA synthetase: serS.

## Other genes on the map
* SCULI_v1t160: tRNA-Phe [K14231]
